Acetyl-CoA biosynthesis in Marinifilum breve

Class: Metabolic intermediate biosynthesis. Proteins placed by automatic annotation (unreviewed entries).

Sub-pathway: acetyl-CoA from acetate
Step 1 of 2: acetate kinase (EC 2.7.2.1). Genes: ackA (DF185_07300, A0A2V4A1C0)
  acetate + ATP = acetyl phosphate + ADP [RHEA:11352]
